Organism: Paracoccus lutimaris. Proteins placed by automatic annotation (unreviewed entries).

Sub-pathway: xanthine from guanine
Step 1 of 1: guanine deaminase (EC 3.5.4.3). Genes: DFP89_10176 (A0A368Z8A6)
  guanine + H2O + H(+) = xanthine + NH4(+) [RHEA:14665]

Pathway: guanine degradation (purine metabolism) in Paracoccus lutimaris.
